AMP biosynthesis via de novo pathway in Aspergillus sclerotioniger CBS 115572

Class: Purine metabolism. Proteins placed by automatic annotation (unreviewed entries).

Sub-pathway: AMP from IMP
Step 1 of 2: adenylosuccinate synthase (EC 6.3.4.4). Genes: BO94DRAFT_534682 (A0A317WQU3)
  IMP + L-aspartate + GTP = N(6)-(1,2-dicarboxyethyl)-AMP + GDP + phosphate + 2 H(+) [RHEA:15753]
Step 2 of 2: adenylosuccinate lyase (EC 4.3.2.2). Genes: BO94DRAFT_534122 (A0A317WSC9)
  N(6)-(1,2-dicarboxyethyl)-AMP = fumarate + AMP [RHEA:16853]
  (2S)-2-[5-amino-1-(5-phospho-beta-D-ribosyl)imidazole-4-carboxamido]succinate = 5-amino-1-(5-phospho-beta-D-ribosyl)imidazole-4-carboxamide + fumarate [RHEA:23920]
